Organism: Phytophthora ramorum. Proteins placed by automatic annotation (unreviewed entries).

Other members. Genes: Phyra72067 (H3GAA3)

Pathway: FMN biosynthesis (cofactor biosynthesis) in Phytophthora ramorum.
